Organism: Heyndrickxia camelliae. Proteins placed by automatic annotation (unreviewed entries).

Sub-pathway: S-adenosyl-L-methionine from L-methionine
Step 1 of 1: methionine adenosyltransferase (EC 2.5.1.6). Genes: metK (CWO92_14830, A0A2N3LIA1)
  L-methionine + ATP + H2O = S-adenosyl-L-methionine + phosphate + diphosphate [RHEA:21080]

Not placed at a step:
Other members. Genes: CWO92_16075 (A0A2N3LHE9)

Pathway: S-adenosyl-L-methionine biosynthesis (amino-acid biosynthesis) in Heyndrickxia camelliae.
